A KEGG organism pathway
Organism: Garra rufa (doctor fish) (Eukaryotes > Animals > Fishes > Cypriniformes)
Projected from a reference pathway through KEGG orthologs, so not all of it need apply to this organism.

[Genes]
  vsig8b (141287113): coxsackievirus and adenovirus receptor [K06788]
  cxadr (141299190): coxsackievirus and adenovirus receptor [K06788]
  vsig8a (141299779): coxsackievirus and adenovirus receptor [K06788]

Name of this pathway: Virion - Adenovirus - Garra rufa (doctor fish)
KEGG pathway grf03267
Class: Genetic Information Processing > Information processing in viruses
